Selenocysteinyl-tRNA(Sec) biosynthesis in Oceanobacillus piezotolerans

Class: Aminoacyl-tRNA biosynthesis. Proteins placed by automatic annotation (unreviewed entries).

Sub-pathway: L-seryl-tRNA(Sec) from L-serine and tRNA(Sec)
Step 1 of 1: serine--tRNA ligase (EC 6.1.1.11). Genes: serS (D8M04_16770, A0A498D2E1)
  tRNA(Ser) + L-serine + ATP = L-seryl-tRNA(Ser) + AMP + diphosphate + H(+) [RHEA:12292]
  tRNA(Sec) + L-serine + ATP = L-seryl-tRNA(Sec) + AMP + diphosphate + H(+) [RHEA:42580]
